Pathway: Bacterial secretion system - Yersinia pseudotuberculosis IP 31758 (serotype O:1b)
KEGG pathway ypi03070
Organism: Yersinia pseudotuberculosis IP 31758 (serotype O:1b) (Prokaryotes > Bacteria > Enterobacteria > Yersinia)
Genes are placed on KEGG's reference pathway by orthology. The organism may not use every step.
Class: Environmental Information Processing > Membrane transport

[Genes]
  YpsIP31758_0533: outer membrane efflux protein [K12340]
  YpsIP31758_0573: type I secretion outer membrane protein, TolC family [K12340]
  eprI (YpsIP31758_3826): type III secretion apparatus needle protein [K03221]
  YpsIP31758_3830: type III secretion outer membrane pore, YscC/HrcC family [K03219]
  YpsIP31758_3822: type III secretion apparatus lipoprotein, YscJ/HrcJ family [K03222]
  epaP (YpsIP31758_3814): type III secretion apparatus protein, YscR/HrcR family [K03226]
  YpsIP31758_3813: type III secretion protein, HrpO family [K03227]
  epaR (YpsIP31758_3812): type III secretion apparatus protein SpaR/YscT/HrcT [K03228]
  YpsIP31758_3811: type III secretion protein, YscU/HrpY family [K03229]
  YpsIP31758_3819: type III secretion protein, HrcV family [K03230]
  YpsIP31758_3818: type III secretion apparatus H+-transporting two-sector ATPase [K03224; EC 7.4.2.8]
  epaO (YpsIP31758_3815): type III secretion apparatus protein, YscQ/HrcQ family [K03225]
  gspD (YpsIP31758_0953): general secretion pathway protein D [K02453]
  YpsIP31758_0962: putative lipoprotein [K02465]
  YpsIP31758_0952: general secretion pathway protein C-like protein [K02452]
  gspF (YpsIP31758_0955): general secretion pathway protein F [K02455]
  gspG (YpsIP31758_0956): general secretion pathway protein G [K02456]
  gspI (YpsIP31758_0957): general secretion pathway protein I [K02458]
  gspJ (YpsIP31758_0958): general secretion pathway protein J [K02459]
  gspK (YpsIP31758_0959): general secretion pathway protein K [K02460]
  gspL (YpsIP31758_0960): general secretion pathway protein L [K02461]
  gspE (YpsIP31758_0954): general secretory pathway protein E [K02454; EC 7.4.2.8]
  YpsIP31758_0963: type IV prepilin peptidase [K02464; EC 3.4.23.43, 2.1.1.-]
  secD (YpsIP31758_3121): protein-export membrane protein SecD [K03072]
  secF (YpsIP31758_3120): protein-export membrane protein SecF [K03074]
  secE (YpsIP31758_3866): preprotein translocase, SecE subunit [K03073]
  YpsIP31758_3599: preprotein translocase, SecG subunit [K03075]
  secY (YpsIP31758_3894): preprotein translocase, SecY subunit [K03076]
  yajC (YpsIP31758_3122): preprotein translocase, YajC subunit [K03210]
  YpsIP31758_4157: inner membrane protein OxaA [K03217]
  secA (YpsIP31758_3378): preprotein translocase, SecA subunit [K03070; EC 7.4.2.8]
  secM (YpsIP31758_3379): secretion monitor protein SecM [K13301]
  ftsY (YpsIP31758_0239): cell division protein FtsY [K03110]
  secB (YpsIP31758_0078): protein-export chaperone SecB [K03071]
  ffh (YpsIP31758_3230): signal recognition particle protein [K03106; EC 3.6.5.4]
  tatA1 (YpsIP31758_0274): twin arginine-targeting protein translocase TatA [K03116]
  tatB (YpsIP31758_0275): twin arginine-targeting protein translocase TatB [K03117]
  tatC (YpsIP31758_0276): twin arginine-targeting protein translocase TatC [K03118]
  tatA2 (YpsIP31758_2956): twin arginine-targeting protein translocase TatA [K03425]
  YpsIP31758_0300: hemolysin activator protein [K11017]
  YpsIP31758_2045: haemolysin secretion/activation protein, ShlB/FhaC/HecB family [K11017]
  shlA (YpsIP31758_0299): hemolysin [K11016]
  YpsIP31758_2044: adhesin/haemagluttinin repeat protein [K11016]
  YpsIP31758_2584: hypothetical protein [K12342]
  YpsIP31758_2585: putative haemagglutinin/invasin [K12342]
  YpsIP31758_0328: Rhs element Vgr protein [K11904]
  YpsIP31758_0339: putative VgrG protein [K11904]
  YpsIP31758_0696: putative VgrG protein [K11904]
  YpsIP31758_0733: type VI secretion system family protein [K11904]
  YpsIP31758_0785: Rhs element Vgr protein [K11904]
  YpsIP31758_0788: Rhs element Vgr protein [K11904]
  YpsIP31758_1374: Rhs element Vgr protein [K11904]
  YpsIP31758_2504: Rhs element Vgr protein [K11904]
  YpsIP31758_3429: Rhs element Vgr protein [K11904]
  YpsIP31758_0312: conserved hypothetical protein [K11903]
  YpsIP31758_0731: conserved hypothetical protein [K11903]
  YpsIP31758_0782: conserved hypothetical protein [K11903]
  YpsIP31758_1369: conserved hypothetical protein [K11903]
  YpsIP31758_2506: conserved hypothetical protein [K11903]
  YpsIP31758_3434: conserved hypothetical protein [K11903]
  YpsIP31758_0319: putative lipoprotein [K11906]
  YpsIP31758_0802: conserved hypothetical protein [K11906]
  YpsIP31758_1370: putative lipoprotein [K11906]
  YpsIP31758_2487: conserved hypothetical protein [K11906]
  YpsIP31758_3424: putative lipoprotein [K11906]
  YpsIP31758_0326: putative lipoprotein [K11891]
  YpsIP31758_0795: conserved hypothetical protein [K11891]
  YpsIP31758_1373: putative membrane protein [K11891]
  YpsIP31758_2495: conserved hypothetical protein [K11891]
  YpsIP31758_3421: conserved hypothetical protein [K11891]
  YpsIP31758_0321: conserved hypothetical protein [K11892]
  YpsIP31758_0729: conserved hypothetical protein [K11892]
  YpsIP31758_0780: conserved hypothetical protein [K11892]
  YpsIP31758_1372: OmpA domain protein [K11892]
  YpsIP31758_2508: conserved hypothetical protein [K11892]
  YpsIP31758_3422: OmpA domain protein [K11892]
  clpV2 (YpsIP31758_0322): type VI secretion ATPase, ClpV1 family [K11907]
  clpV1 (YpsIP31758_0732): type VI secretion ATPase, ClpV1 family [K11907]
  YpsIP31758_1362: Clp protease-associated protein ClpB [K11907]
  YpsIP31758_2505: ATPase, AAA family [K11907]
  YpsIP31758_3430: ATPase, AAA family [K11907]
